A KEGG organism pathway
Organism: Sideroxydans lithotrophicus (Prokaryotes > Bacteria > Betaproteobacteria > Sideroxydans)
Projected from a reference pathway through KEGG orthologs, so not all of it need apply to this organism.

Reaction sequence 1:
1. D-Fructose 6-phosphate <=> D-Mannose 6-phosphate. D-Mannose 6-phosphate <=> D-Fructose 6-phosphate (R00772, EC 5.3.1.8). Catalysed by mannose-1-phosphate guanylyltransferase / mannose-6-phosphate isomerase: Slit_2903.
2. D-Mannose 6-phosphate <=> D-Mannose 1-phosphate (R01818, EC 5.4.2.8). Catalysed by phosphomannomutase / phosphoglucomutase: Slit_2101.
3. D-Mannose 1-phosphate => GDP-mannose. GTP + D-Mannose 1-phosphate <=> Diphosphate + GDP-mannose (R00885, EC 2.7.7.13). Catalysed by mannose-1-phosphate guanylyltransferase / mannose-6-phosphate isomerase: Slit_2903.

Further reactions:
* GDP-mannose => GDP-4-dehydro-6-deoxy-D-mannose. GDP-mannose <=> GDP-4-dehydro-6-deoxy-D-mannose + H2O (R00888, EC 4.2.1.47). Catalysed by GDPmannose 4,6-dehydratase: Slit_2902.
* D-Fructose => D-Fructose 6-phosphate. ATP + D-Fructose <=> ADP + D-Fructose 6-phosphate (R00760, EC 2.7.1.4). Catalysed by fructokinase: Slit_1773.
* D-Fructose 6-phosphate => D-Fructose 1,6-bisphosphate. ATP + D-Fructose 6-phosphate <=> ADP + D-Fructose 1,6-bisphosphate (R00756, EC 2.7.1.11). Catalysed by ATP-dependent phosphofructokinase / diphosphate-dependent phosphofructokinase: Slit_1358.
* D-Fructose 1,6-bisphosphate => D-Fructose 6-phosphate. D-Fructose 1,6-bisphosphate + H2O <=> D-Fructose 6-phosphate + Orthophosphate (R00762, EC 3.1.3.11). Catalysed by fructose-1,6-bisphosphatase I: Slit_0025.
* D-Fructose 6-phosphate <=> D-Fructose 1,6-bisphosphate. Diphosphate + D-Fructose 6-phosphate <=> Orthophosphate + D-Fructose 1,6-bisphosphate (R00764, EC 2.7.1.90). Catalysed by ATP-dependent phosphofructokinase / diphosphate-dependent phosphofructokinase: Slit_1358.
* D-Fructose 1,6-bisphosphate <=> D-Glyceraldehyde 3-phosphate. D-Fructose 1,6-bisphosphate <=> Glycerone phosphate + D-Glyceraldehyde 3-phosphate (R01068, EC 4.1.2.13). Catalysed by fructose-bisphosphate aldolase, class II: Slit_0018, Slit_0992; fructose-bisphosphate aldolase, class I: Slit_1450.
* D-Glyceraldehyde 3-phosphate <=> Glycerone phosphate (R01015, EC 5.3.1.1). Catalysed by triosephosphate isomerase (TIM): Slit_1068.
* D-Fructose 1-phosphate <=> Glycerone phosphate + D-Glyceraldehyde (R02568, EC 4.1.2.13). Catalysed by fructose-bisphosphate aldolase, class II: Slit_0018, Slit_0992; fructose-bisphosphate aldolase, class I: Slit_1450.
* D-Mannose => D-Mannose 6-phosphate. Protein N(pi)-phospho-L-histidine + D-Mannose <=> Protein histidine + D-Mannose 6-phosphate (R02630, EC 2.7.1.191). Catalysed by mannose PTS system EIIA component: Slit_0103.
* L-Fuculose 1-phosphate => (S)-Lactaldehyde + Glycerone phosphate. L-Fuculose 1-phosphate <=> Glycerone phosphate + (S)-Lactaldehyde (R02262, EC 4.1.2.17). Catalysed by L-fuculose-phosphate aldolase: Slit_1476.

Compounds on the reference map, across all species:
D-Fructose 6-phosphate; D-Fructose; GDP-mannose; Glycerone phosphate; D-Glyceraldehyde 3-phosphate; D-Mannose; (S)-Lactate; L-Sorbose; alpha-D-Glucose; D-Mannose 6-phosphate; GDP-L-fucose; D-Fructose 1,6-bisphosphate; Mannitol; (S)-Lactaldehyde; Mannan; L-Rhamnose; D-Glyceraldehyde; D-Mannose 1-phosphate; D-Mannitol 1-phosphate; beta-D-Fructose 2,6-bisphosphate; D-Sorbitol; L-Rhamnulose; GDP-D-mannuronate; L-Fucose; D-Fructose 1-phosphate; Sorbitol 6-phosphate; L-Fuculose 1-phosphate; L-Rhamnulose 1-phosphate; GDP-4-dehydro-6-deoxy-D-mannose; Fructan; D-Allose; L-Fuconate; L-Fuculose; (Alginate)n; L-Rhamnonate; L-Rhamnofuranose; 1,4-beta-D-Mannan; Sorbose 1-phosphate; D-Allose 6-phosphate; GDP-6-deoxy-D-talose; L-Fucose 1-phosphate; L-Rhamnono-1,4-lactone; GDP-6-deoxy-D-mannose; beta-D-Fructose 2-phosphate; 2-Dehydro-3-deoxy-L-fuconate; 2-Dehydro-3-deoxy-L-rhamnonate; (beta-D-Mannuronate)n; Oligouronide with 4-deoxy-alpha-L-erythro-hex-4-enopyranuronosyl group; ADP-mannose; 2-(alpha-D-Mannosyl)-3-phosphoglycerate; 2-O-(alpha-D-Mannosyl)-D-glycerate; L-Fucono-1,5-lactone; D-Allulose 6-phosphate; 2,4-Diketo-3-deoxy-L-fuconate; beta-L-Fucopyranose

Name of this pathway: Fructose and mannose metabolism - Sideroxydans lithotrophicus
KEGG pathway slt00051
Class: Metabolism > Carbohydrate metabolism

Modules complete in this genome:
* GDP-L-Fuc biosynthesis, GDP-Man => GDP-L-Fuc (M01016)
* GDP-Man biosynthesis, Fru-6P => GDP-Man (M01000)

Related pathways:
* Glycolysis / Gluconeogenesis; Galactose metabolism; Amino sugar and nucleotide sugar metabolism; Pyruvate metabolism
